A KEGG organism pathway
Organism: Caldisericum exile (Prokaryotes > Bacteria > Caldisericota > Caldisericum)
The steps and any description are KEGG's general ones. This genome's genes are matched to them by orthology.

## Reaction sequence 1 (genes listed for only part of it)
1) D-Glucose 1-phosphate => UDP-glucose. UTP + D-Glucose 1-phosphate <=> Diphosphate + UDP-glucose (R00289, EC 2.7.7.9). Catalysed by UTP--glucose-1-phosphate uridylyltransferase: galU (CSE_05480).
2) UDP-glucose => Amylose. Reaction R00292. No gene is listed for this step.
3) From the substrate of step 1: D-Glucose 1-phosphate => ADP-glucose. ATP + D-Glucose 1-phosphate <=> Diphosphate + ADP-glucose (R00948, EC 2.7.7.27). Catalysed by glucose-1-phosphate adenylyltransferase: glgC (CSE_10880).
4) ADP-glucose => Amylose. ADP-glucose + Amylose <=> ADP + Amylose (R02421, EC 2.4.1.21). Catalysed by starch synthase: glgA (CSE_09090).
5) Amylose <=> Starch (R02110, EC 2.4.1.18). Catalysed by 1,4-alpha-glucan branching enzyme: CSE_10900.

## Further reactions
* Starch => D-Glucose 1-phosphate. Starch + Orthophosphate <=> Amylose + D-Glucose 1-phosphate (R02111, EC 2.4.1.1). Catalysed by 4-alpha-glucanotransferase: malQ (CSE_09410).
* D-Glucose => D-Glucose 6-phosphate. ATP + D-Glucose <=> ADP + D-Glucose 6-phosphate (R00299, EC 2.7.1.2). Catalysed by glucokinase: glk (CSE_10060).
* D-Glucose + ADP-glucose => alpha,alpha-Trehalose. ADP-glucose + D-Glucose <=> alpha,alpha-Trehalose + ADP (R08946, EC 2.4.1.245). Catalysed by trehalose synthase: CSE_06690.
* D-Glucose + UDP-glucose => alpha,alpha-Trehalose. UDP-glucose + D-Glucose <=> alpha,alpha-Trehalose + UDP (R11306, EC 2.4.1.245). Catalysed by trehalose synthase: CSE_06690.
* D-Glucose 6-phosphate <=> D-Fructose 6-phosphate (R00771, EC 5.3.1.9). Catalysed by glucose-6-phosphate isomerase: pgi (CSE_09110).
* UDP-glucose + D-Glucose 6-phosphate => alpha,alpha'-Trehalose 6-phosphate. UDP-glucose + alpha-D-Glucose 6-phosphate <=> UDP + alpha,alpha'-Trehalose 6-phosphate (R02737, EC 2.4.1.15). Catalysed by trehalose 6-phosphate synthase/phosphatase: otsA_otsB (CSE_06710).
* alpha,alpha'-Trehalose 6-phosphate => alpha,alpha-Trehalose. alpha,alpha'-Trehalose 6-phosphate + H2O <=> alpha,alpha-Trehalose + Orthophosphate (R02778, EC 3.1.3.12). Catalysed by trehalose 6-phosphate synthase/phosphatase: otsA_otsB.
* Maltose => D-Glucose + Amylose. Amylose + n D-Glucose <=> n Maltose (R05196, EC 2.4.1.25). Catalysed by 4-alpha-glucanotransferase: malQ.

Name of this pathway: Starch and sucrose metabolism - Caldisericum exile
KEGG pathway cex00500
Class: Metabolism > Carbohydrate metabolism

## Modules complete in this genome
* Glycogen biosynthesis, glucose-1P => glycogen/starch (M00854)
